Solute transport > primary active transport > P-type ATPase superfamily > P1 family
Aegilops tauschii, MapMan bin assignment (PLAZA 5.0)

Identifier: 24.1.2.1
Parent bin: Solute transport > primary active transport > P-type ATPase superfamily
Child terms with annotated genes: Solute transport > primary active transport > P-type ATPase superfamily > P1 family > P1B-type heavy metal cation-transporting ATPase (HMA) (10)

Solute transport > primary active transport > P-type ATPase superfamily > P1 family > P1B-type heavy metal cation-transporting ATPase (HMA) (10):
AET7Gv21057700, AET7Gv21017700, AET5Gv20895000, AET2Gv20910400, AET7Gv20587600, AET7Gv21017000, AET4Gv20711400, AET7Gv21175500, AET6Gv20398800, AET6Gv20415800
